One subsystem of L4mf_union_c (haecon-GEM), a genome-scale metabolic model of Haemonchus contortus: 15 reactions and 10 genes.

1. C226 Transport into the Mitochondria
   docosahexaenoylcarnitine [cytosol] => docosahexaenoylcarnitine [mitochondria]

2. Palmitoyl Coenzyme A:L-Carnitine O-Palmitoyltransferase, EC 2.3.1.21
   CoA + L-palmitoylcarnitine => L-carnitine + palmitoyl-CoA  (peroxisome)
   Genes: V3C99_010763

3. Trans-Dec-2-Enoyl Coenzyme A Reductase, EC 1.3.1.38
   decanoyl-CoA + NADP+ <=> (2E)-decenoyl-CoA + H+ + NADPH  (mitochondria)
   Genes: V3C99_011064 or V3C99_011065

4. Fatty Acid Beta Oxidation (C10:1->C8), Mitochondrial
   (2E)-decenoyl-CoA + CoA + H2O + NAD+ => acetyl-CoA + H+ + NADH + octanoyl-CoA  (mitochondria)
   Genes: V3C99_000507 and V3C99_004001 and V3C99_018939
   Evidence: PMID 20195903, 20490924, 17143551

5. Trans-Oct-2-Enoyl Coenzyme A Reductase, EC 1.3.1.38
   NADP+ + octanoyl-CoA => (2E)-octenoyl-CoA + H+ + NADPH  (mitochondria)
   Genes: V3C99_011064 or V3C99_011065

6. Trans-Hex-2-Enoyl Coenzyme A Reductase, EC 1.3.1.38
   hexanoyl-CoA + NADP+ => (2E)-hexenoyl-CoA + H+ + NADPH  (mitochondria)
   Genes: V3C99_011064 or V3C99_011065

7. Fatty Acid Beta Oxidation (C6:1->C4:0), Mitochondrial
   (2E)-hexenoyl-CoA + CoA + H2O + NAD+ => acetyl-CoA + butyryl-CoA + H+ + NADH  (mitochondria)
   Genes: V3C99_000507 and V3C99_004001 and V3C99_018939
   Evidence: PMID 20195903, 20490924, 17143551

8. Fatty Acid Beta Oxidation (C4->C2), Mitochondrial
   butyryl-CoA + CoA + FAD + H2O + NAD+ => 2 acetyl-CoA + FADH2 + H+ + NADH  (mitochondria)
   Genes: V3C99_000507 and V3C99_004001 and V3C99_018939
   Evidence: PMID 20195903, 20490924, 17143551

9. Acyl Coenzyme A Oxidase, EC 1.3.3.6
   cis,cis-myristo-5,8-dienoyl-CoA + O2 => H2O2 + trans-2-cis,cis-5,8-tetradecatrienoyl-CoA  (mitochondria)
   Genes: V3C99_009513 or V3C99_009514

10. MAR03437
   (4Z,7Z,10Z,13Z,16Z,19Z)-docosahexaenoyl-CoA + 3 H+ + NADPH <=> (7Z,10Z,13Z,16Z)-docosatetraenoyl-CoA + NADP+  (cytosol)

11. Acyl Coenzyme A Oxidase, EC 1.3.3.6
   4-cis-decenoyl-CoA + O2 => 2-trans-4-cis-decadienoyl-CoA + H2O2  (mitochondria)
   Genes: V3C99_009513 or V3C99_009514

12. Reduction (C10:2->C10:1), Mitochondrial
   2-trans-4-cis-decadienoyl-CoA + H+ + NADPH => NADP+ + trans-3-decenoyl-CoA  (mitochondria)
   Genes: V3C99_011015

13. Production of Decanoylcarnitine
   decanoyl-CoA + L-carnitine <=> CoA + Decanoyl Carnitine  (cytosol)
   Genes: V3C99_010763

14. Production of Hexanoylcarnitine
   hexanoyl-CoA + L-carnitine => CoA + Hexanoyl Carnitine  (cytosol)
   Genes: V3C99_010763

15. MAR03438
   (7Z,10Z,13Z,16Z)-docosatetraenoyl-CoA + NADP+ => (4Z,7Z,10Z,13Z,16Z,19Z)-docosahexaenoyl-CoA + 3 H+ + NADPH  (endoplasmic reticulum)
   Genes: V3C99_009904

Subsystem: Fatty acid oxidation